A KEGG organism pathway
Organism: Methanocaldococcus vulcanius (Prokaryotes > Archaea > Methanobacteriota > Methanocaldococcus)
Genes are placed on KEGG's reference pathway by orthology. The organism may not use every step.

## Reaction sequence 1 (genes listed for only part of it)
1. Glycine + NAD+ => ADP-5-ethyl-4-methylthiazole-2-carboxylate. NAD+ + Glycine + Hydrogen sulfide <=> Nicotinamide + ADP-5-ethyl-4-methylthiazole-2-carboxylate + 3 H2O (R12026, EC 2.4.2.59). Catalysed by sulfide-dependent adenosine diphosphate thiazole synthase: Metvu_1585.
2. ADP-5-ethyl-4-methylthiazole-2-carboxylate => 2-(2-Carboxy-4-methylthiazol-5-yl)ethyl phosphate. Reaction R10711. No gene is listed for this step.
3. New starting compound: Aminoimidazole ribotide => 4-Amino-2-methyl-5-(phosphooxymethyl)pyrimidine. Aminoimidazole ribotide + S-Adenosyl-L-methionine <=> 4-Amino-2-methyl-5-(phosphooxymethyl)pyrimidine + 5'-Deoxyadenosine + L-Methionine + Formate + CO (R03472, EC 4.1.99.17). Catalysed by phosphomethylpyrimidine synthase: Metvu_0639.
4. 4-Amino-2-methyl-5-(phosphooxymethyl)pyrimidine => 4-Amino-5-hydroxymethyl-2-methylpyrimidine diphosphate. ATP + 4-Amino-2-methyl-5-(phosphooxymethyl)pyrimidine <=> ADP + 4-Amino-5-hydroxymethyl-2-methylpyrimidine diphosphate (R04509, EC 2.7.4.7). Catalysed by hydroxymethylpyrimidine kinase / phosphomethylpyrimidine kinase / thiamine-phosphate diphosphorylase: Metvu_1681.
5. 4-Amino-5-hydroxymethyl-2-methylpyrimidine diphosphate + 2-(2-Carboxy-4-methylthiazol-5-yl)ethyl phosphate => Thiamin monophosphate. 4-Amino-5-hydroxymethyl-2-methylpyrimidine diphosphate + 2-(2-Carboxy-4-methylthiazol-5-yl)ethyl phosphate <=> Thiamin monophosphate + Diphosphate + CO2 (R10712, EC 2.5.1.3). Catalysed by hydroxymethylpyrimidine kinase / phosphomethylpyrimidine kinase / thiamine-phosphate diphosphorylase: Metvu_1681.
6. Thiamin monophosphate => Thiamin diphosphate. ATP + Thiamin monophosphate <=> ADP + Thiamin diphosphate (R00617, EC 2.7.4.16). Catalysed by thiamine-monophosphate kinase: Metvu_0961.

## Reaction sequence 2 (genes listed for only part of it)
1. 5-(2-Hydroxyethyl)-4-methylthiazole => 4-Methyl-5-(2-phosphooxyethyl)thiazole. Reaction R04448. No gene is listed for this step.
2. New starting compound: 4-Amino-5-hydroxymethyl-2-methylpyrimidine => 4-Amino-2-methyl-5-(phosphooxymethyl)pyrimidine. ATP + 4-Amino-5-hydroxymethyl-2-methylpyrimidine <=> ADP + 4-Amino-2-methyl-5-(phosphooxymethyl)pyrimidine (R03471, EC 2.7.1.49). Catalysed by hydroxymethylpyrimidine kinase / phosphomethylpyrimidine kinase / thiamine-phosphate diphosphorylase: Metvu_1681.
3. 4-Amino-2-methyl-5-(phosphooxymethyl)pyrimidine => 4-Amino-5-hydroxymethyl-2-methylpyrimidine diphosphate. Reaction R04509 (Metvu_1681), as in step 4 of reaction sequence 1.
4. 4-Amino-5-hydroxymethyl-2-methylpyrimidine diphosphate + 4-Methyl-5-(2-phosphooxyethyl)thiazole => Thiamin monophosphate. 4-Amino-5-hydroxymethyl-2-methylpyrimidine diphosphate + 4-Methyl-5-(2-phosphooxyethyl)thiazole <=> Diphosphate + Thiamin monophosphate (R03223, EC 2.5.1.3). Catalysed by hydroxymethylpyrimidine kinase / phosphomethylpyrimidine kinase / thiamine-phosphate diphosphorylase: Metvu_1681.

## Further reactions
  Adenylyl-[sulfur-carrier protein] => Thiocarboxy-[sulfur-carrier protein]. [Enzyme]-S-sulfanylcysteine + Adenylyl-[sulfur-carrier protein] + Reduced acceptor <=> AMP + Thiocarboxy-[sulfur-carrier protein] + [Enzyme]-cysteine + Acceptor (R07461, EC 2.8.1.4). Catalysed by tRNA uracil 4-sulfurtransferase: Metvu_1747.
  Thiamin diphosphate => Thiamin triphosphate. Thiamin diphosphate + ADP <=> Thiamin triphosphate + AMP (R11319, EC 2.7.4.3). Catalysed by adenylate kinase: Metvu_0207.

This pathway is Thiamine metabolism - Methanocaldococcus vulcanius.
KEGG pathway mvu00730
Class: Metabolism > Metabolism of cofactors and vitamins

## Modules complete in this genome
  Thiamine biosynthesis, archaea, AIR (+ NAD+) => TMP/TPP (M00896)
